Protein homeostasis > ubiquitin-proteasome system > membrane-associated protein degradation > ER-associated protein degradation (ERAD) > delivery to proteasome > ubiquitin shuttling factor (RAD23)
Triticum aestivum, MapMan bin assignment (PLAZA 5.0)

Identifier: 19.2.4.2.4.1
Parent bin: Protein homeostasis > ubiquitin-proteasome system > membrane-associated protein degradation > ER-associated protein degradation (ERAD) > delivery to proteasome

Genes assigned to this bin (9):
LOC123103689, LOC123111926, LOC123121483, LOC123132493, LOC123136563, LOC123144071, LOC123149972, LOC123156729, LOC123164094
